Protein lipoylation via endogenous pathway in Micropruina glycogenica

Class: Protein modification. Proteins placed by automatic annotation (unreviewed entries).

Sub-pathway: protein N(6)-(lipoyl)lysine from octanoyl-[acyl-carrier-protein]
Step 1 of 2: lipoyl(octanoyl) transferase (EC 2.3.1.181). Genes: lipB (MPLG2_2468, A0A2N9JIY5)
  octanoyl-[ACP] + L-lysyl-[protein] = N(6)-octanoyl-L-lysyl-[protein] + holo-[ACP] + H(+) [RHEA:17665]
Step 2 of 2: lipoyl synthase (EC 2.8.1.8). Genes: lipA (MPLG2_2469, A0A2N9JJA3)
  [[Fe-S] cluster scaffold protein carrying a second [4Fe-4S](2+) cluster] + N(6)-octanoyl-L-lysyl-[protein] + 2 oxidized [2Fe-2S]-[ferredoxin] + 2 S-adenosyl-L-methionine + 4 H(+) = [[Fe-S] cluster scaffold protein] + N(6)-[(R)-dihydrolipoyl]-L-lysyl-[protein] + 4 Fe(3+) + 2 hydrogen sulfide + 2 5'-deoxyadenosine + 2 L-methionine + 2 reduced [2Fe-2S]-[ferredoxin] [RHEA:16585]
